Galactose metabolism in Microvirga aerophila

Class: Carbohydrate metabolism. Proteins placed by automatic annotation (unreviewed entries).

Member: UDP-glucose 4-epimerase (EC 5.1.3.2). Genes: MAE02_10870 (A0A512BN57)
  UDP-alpha-D-glucose = UDP-alpha-D-galactose [RHEA:22168]
